EMBL GEMs Pseudomonas psychrotolerans PRS08 11306: Carbohydrates and related molecules
Organism: Pseudomonas psychrotolerans PRS08 11306
10 reactions and 7 genes.
The model file names no subsystems; reactions are grouped by the subsystem or pathway that their identifiers have in BiGG, VMH, KEGG or MetaCyc, so a group may be only a fragment of its pathway.

1. Aldehyde dehydrogenase  propanal  NAD (ALDD3)
   H2O + Nicotinamide adenine dinucleotide + Propanal => 2 H+ + Nicotinamide adenine dinucleotide - reduced + Propionate (n-C3:0)  (cytosol)
   Genes: WP_099049466.1

2. Aldehyde dehydrogenase  aminoacetaldehyde  NAD (ALDD31_1)
   H2O + Nicotinamide adenine dinucleotide + Aminoacetaldehyde => Glycine + H+ + Nicotinamide adenine dinucleotide - reduced  (cytosol)
   Genes: WP_099049466.1

3. Aldehyde dehydrogenase  hexanal  NAD (ALDD6), EC 1.2.1.3, 1.2.1.36, 1.2.1.48
   H2O + Nicotinamide adenine dinucleotide + Hexanal => 2 H+ + Hexanoate (n-C6:0) + Nicotinamide adenine dinucleotide - reduced  (cytosol)
   Genes: WP_099049466.1

4. FORAMD, EC 3.5.1.49
   H2O + Formamide => Formate + Ammonium  (cytosol)
   Genes: WP_074527842.1

5. Galactarate dehydratase (GALCTD_1), EC 4.2.1.42
   D Galactarate => H2O + 5 Dehydro 4 deoxy D glucarate  (cytosol)
   Genes: WP_074529103.1

6. 5 dehydro 4 deoxyglucarate aldolase (GLCRAL_1), EC 4.1.2.20
   5 Dehydro 4 deoxy D glucarate => Pyruvate + 2 Hydroxy 3 oxopropanoate  (cytosol)

7. 2 hydroxy 3 oxopropionate reductase  NAD (HOXPRx), EC 1.1.1, 1.1.1.60
   (R)-Glycerate + Nicotinamide adenine dinucleotide <=> H+ + Nicotinamide adenine dinucleotide - reduced + 2 Hydroxy 3 oxopropanoate  (cytosol)
   Genes: WP_074528352.1

8. Glucarate dehydratase (GLCRD_1), EC 4.2.1.40
   D-Glucarate => H2O + 5 Dehydro 4 deoxy D glucarate  (cytosol)
   Genes: WP_058784581.1

9. Glyoxalate carboligase (GLXCBL), EC 4.1.1.47
   2 Glyoxylate + H+ => CO2 + 2 Hydroxy 3 oxopropanoate  (cytosol)
   Genes: WP_074528072.1

10. Maltodextrin glucosidase  dextrin (MLTG6)
   2 H2O + Dextrin => 2 D-Glucose  (cytosol)
   Genes: WP_058762717.1